2-carboxy-1,4-naphthoquinol biosynthesis

Organism: Salvia miltiorrhiza Bunge
Source: RedsageCyc enzyme list, placed on PMN pathways by enzyme name (computationally predicted pathway/genome database)

Reaction steps:
1. chorismate => isochorismate (EC 5.4.4.2; ISOCHORSYN-RXN)
   enzyme: isochorismate synthase, encoded by SMIL_00022858, SMIL_00022859
2. H+ + isochorismate + 2-oxoglutarate => (1R,2S,5S,6S)-2-succinyl-5-enolpyruvyl-6-hydroxycyclohex-3-ene-1-carboxylate + CO2 (EC 2.2.1.9; 2.5.1.64-RXN)
   enzyme: 2-succinyl-5-enolpyruvyl-6-hydroxy-3-cyclohexene-1-carboxylate synthase, encoded by SMIL_00003820
3. (1R,2S,5S,6S)-2-succinyl-5-enolpyruvyl-6-hydroxycyclohex-3-ene-1-carboxylate => (1R,6R)-6-hydroxy-2-succinylcyclohexa-2,4-diene-1-carboxylate + pyruvate (EC 4.2.99.20; RXN-9310)
   enzyme: (1R,6R)-2-succinyl-6-hydroxy-2,4-cyclohexadiene-1-carboxylate synthase, encoded by SMIL_00003820
4. (1R,6R)-6-hydroxy-2-succinylcyclohexa-2,4-diene-1-carboxylate => 2-succinylbenzoate + H2O (EC 4.2.1.113; O-SUCCINYLBENZOATE-COA-SYN-RXN)
   enzyme: o-succinylbenzoate synthase, encoded by SMIL_00003820
5. 2-succinylbenzoate + coenzyme A + ATP => 4-(2'-carboxyphenyl)-4-oxobutyryl-CoA + AMP + diphosphate (EC 6.2.1.26; O-SUCCINYLBENZOATE-COA-LIG-RXN)
   no enzyme is linked to this step in the database
6. H+ + 4-(2'-carboxyphenyl)-4-oxobutyryl-CoA => 1,4-dihydroxy-2-naphthoyl-CoA + H2O (EC 4.1.3.36; NAPHTHOATE-SYN-RXN)
   enzyme: 1,4-dihydroxy-2-naphthoyl-CoA synthase, encoded by SMIL_00005804, SMIL_00009634
7. 1,4-dihydroxy-2-naphthoyl-CoA + H2O => H+ + 1,4-dihydroxy-2-naphthoate + coenzyme A (EC 3.1.2.28; RXN-9311)
   enzyme: 1,4-dihydroxy-2-naphthoyl-CoA hydrolase, encoded by SMIL_00003820, SMIL_00006866, SMIL_00001134

Genes (7): SMIL_00022858, SMIL_00022859, SMIL_00003820, SMIL_00005804, SMIL_00009634, SMIL_00006866, SMIL_00001134

Identifier: PWY-5837
Pathway class: 1,4-Dihydroxy-2-Naphthoate Biosynthesis
Part of: superpathway of phylloquinol biosynthesis
Linked pathways: 1,4-dihydroxy-2-naphthoate -> demethylmenaquinol-8 biosynthesis I
Evidence in the reference record: experimental

Summary (from the reference record of this pathway):
2-carboxy-1,4-naphthoquinol is a branch point metabolite leading to the biosynthesis of menaquinone (vitamin K2, in bacteria), phylloquinone (vitamin K1 in plants), and many plant pigments, including some two-ring naphthoquinones (such as lawsone and juglone) and the three-ring anthraquinones (such as alizarin and munjistin). These pigments are mostly found in Rubiaceae, where at least some of them are phytoalexins involved in plant defense. Many of these pigments were used as dyes since the early human history. The benzenoid ring (or A ring) of 1,4-dihydroxy-2-naphthoate is derived from chorismate, derived via the shikimate pathway. The quinone ring (or B ring) is formed by addition of 2-oxoglutarate.
